Organism: Setaria italica
Source: MapMan bin assignment (PLAZA 5.0)

Factor (1):
Seita.1G329800

Factor (1):
Seita.9G232900

MapMan bin: Chromatin organisation > nucleosome remodeling > other chromatin remodeling activities > Rad54-like group
Identifier: 12.4.8.1
Parent bin: Chromatin organisation > nucleosome remodeling > other chromatin remodeling activities
Child terms with annotated genes: Chromatin organisation > nucleosome remodeling > other chromatin remodeling activities > Rad54-like group > chromatin remodeling factor (RAD54) (1); Chromatin organisation > nucleosome remodeling > other chromatin remodeling activities > Rad54-like group > chromatin remodeling factor (ATRX) (1)
